# Folate biosynthesis - Polynucleobacter paludilacus
KEGG pathway ppal00790
Organism: Polynucleobacter paludilacus (Prokaryotes > Bacteria > Betaproteobacteria > Polynucleobacter)
The steps and any description are KEGG's general ones. This genome's genes are matched to them by orthology.
Class: Metabolism > Metabolism of cofactors and vitamins

[Tetrahydrofolate biosynthesis, GTP => THF (module M00126, complete in this genome)]
1. GTP => Formamidopyrimidine nucleoside triphosphate. GTP + H2O <=> Formamidopyrimidine nucleoside triphosphate (R00428, EC 3.5.4.16). Catalysed by GTP cyclohydrolase IA: AOC06_01545; GTP cyclohydrolase IB: AOC06_07015.
2. Formamidopyrimidine nucleoside triphosphate => 2,5-Diaminopyrimidine nucleoside triphosphate. Formamidopyrimidine nucleoside triphosphate + H2O <=> 2,5-Diaminopyrimidine nucleoside triphosphate + Formate (R05046, EC 3.5.4.16). Catalysed by GTP cyclohydrolase IA: AOC06_01545; GTP cyclohydrolase IB: AOC06_07015.
3. 2,5-Diaminopyrimidine nucleoside triphosphate <=> 2,5-Diamino-6-(5'-triphosphoryl-3',4'-trihydroxy-2'-oxopentyl)-amino-4-oxopyrimidine (R05048, EC 3.5.4.16). Catalysed by GTP cyclohydrolase IA: AOC06_01545; GTP cyclohydrolase IB: AOC06_07015.
4. 2,5-Diamino-6-(5'-triphosphoryl-3',4'-trihydroxy-2'-oxopentyl)-amino-4-oxopyrimidine => 7,8-Dihydroneopterin 3'-triphosphate. 7,8-Dihydroneopterin 3'-triphosphate + H2O <=> 2,5-Diamino-6-(5'-triphosphoryl-3',4'-trihydroxy-2'-oxopentyl)-amino-4-oxopyrimidine (R04639, EC 3.5.4.16). Catalysed by GTP cyclohydrolase IA: AOC06_01545; GTP cyclohydrolase IB: AOC06_07015.
5. 7,8-Dihydroneopterin 3'-triphosphate => Dihydroneopterin phosphate. 7,8-Dihydroneopterin 3'-triphosphate + H2O <=> Dihydroneopterin phosphate + Diphosphate (R04638, EC 3.6.1.67). Catalysed by dihydroneopterin triphosphate diphosphatase: nudB (AOC06_07830).
6. Dihydroneopterin phosphate => 7,8-Dihydroneopterin. Reaction R04621. No gene is listed for this step.
- Alternative to steps 5-6: 7,8-Dihydroneopterin 3'-triphosphate => 7,8-Dihydroneopterin. 7,8-Dihydroneopterin 3'-triphosphate + 3 H2O <=> 7,8-Dihydroneopterin + 3 Orthophosphate (R04620, EC 3.1.3.1). Catalysed by alkaline phosphatase: AOC06_05150.
7. 7,8-Dihydroneopterin => 6-(Hydroxymethyl)-7,8-dihydropterin. 7,8-Dihydroneopterin <=> Glycolaldehyde + 6-(Hydroxymethyl)-7,8-dihydropterin (R03504, EC 4.1.2.25). Catalysed by 7,8-dihydroneopterin aldolase/epimerase/oxygenase: AOC06_08330.
8. 6-(Hydroxymethyl)-7,8-dihydropterin => 6-Hydroxymethyl-7,8-dihydropterin diphosphate. ATP + 6-(Hydroxymethyl)-7,8-dihydropterin <=> AMP + 6-Hydroxymethyl-7,8-dihydropterin diphosphate (R03503, EC 2.7.6.3). Catalysed by 2-amino-4-hydroxy-6-hydroxymethyldihydropteridine diphosphokinase: folK (AOC06_07290).
9. From the product of step 7: 6-(Hydroxymethyl)-7,8-dihydropterin => Dihydropteroate. 6-(Hydroxymethyl)-7,8-dihydropterin + 4-Aminobenzoate <=> Dihydropteroate + H2O (R03066, EC 2.5.1.15). Catalysed by dihydropteroate synthase: folP (AOC06_05355).
10. From the product of step 8: 6-Hydroxymethyl-7,8-dihydropterin diphosphate => Dihydropteroate. 6-Hydroxymethyl-7,8-dihydropterin diphosphate + 4-Aminobenzoate <=> Diphosphate + Dihydropteroate (R03067, EC 2.5.1.15). Catalysed by dihydropteroate synthase: folP.
11. Dihydropteroate => Dihydrofolate. ATP + Dihydropteroate + L-Glutamate <=> ADP + Orthophosphate + Dihydrofolate (R02237, EC 6.3.2.12, 6.3.2.17). Catalysed by dihydrofolate synthase / folylpolyglutamate synthase: folC (AOC06_04300).
12. Dihydrofolate <=> Tetrahydrofolate. Tetrahydrofolate + NAD+ <=> Dihydrofolate + NADH + H+ (R00936, EC 1.5.1.3). Catalysed by dihydrofolate reductase: AOC06_06435. Alternatively: Tetrahydrofolate + NADP+ <=> Dihydrofolate + NADPH + H+ (R00939, EC 1.5.1.3). Catalysed by dihydrofolate reductase: AOC06_06435.

[PreQ1 biosynthesis, GTP => 7-Aminomethyl-7-deazaguanine (module M00988, complete in this genome)]
1. GTP => Formamidopyrimidine nucleoside triphosphate. Reaction R00428 (AOC06_01545, AOC06_07015), as in step 1 of module M00126.
2. Formamidopyrimidine nucleoside triphosphate => 2,5-Diaminopyrimidine nucleoside triphosphate. Reaction R05046 (AOC06_01545, AOC06_07015), as in step 2 of module M00126.
3. 2,5-Diaminopyrimidine nucleoside triphosphate => 2,5-Diamino-6-(5'-triphosphoryl-3',4'-trihydroxy-2'-oxopentyl)-amino-4-oxopyrimidine. Reaction R05048 (AOC06_01545, AOC06_07015), as in step 3 of module M00126.
4. 2,5-Diamino-6-(5'-triphosphoryl-3',4'-trihydroxy-2'-oxopentyl)-amino-4-oxopyrimidine => 7,8-Dihydroneopterin 3'-triphosphate. Reaction R04639 (AOC06_01545, AOC06_07015), as in step 4 of module M00126.
5. 7,8-Dihydroneopterin 3'-triphosphate => 6-Carboxy-5,6,7,8-tetrahydropterin. 7,8-Dihydroneopterin 3'-triphosphate + H2O <=> 6-Carboxy-5,6,7,8-tetrahydropterin + Acetaldehyde + Triphosphate (R09959, EC 4.1.2.50). Catalysed by 6-pyruvoyltetrahydropterin/6-carboxytetrahydropterin synthase: queD (AOC06_03135).
6. 6-Carboxy-5,6,7,8-tetrahydropterin => 7-Carboxy-7-carbaguanine. 6-Carboxy-5,6,7,8-tetrahydropterin <=> 7-Carboxy-7-carbaguanine + Ammonia (R10002, EC 4.3.99.3). Catalysed by 7-carboxy-7-deazaguanine synthase: queE (AOC06_03130).
7. 7-Carboxy-7-carbaguanine => 7-Cyano-7-carbaguanine. 2 ATP + Ammonia + 7-Carboxy-7-carbaguanine <=> 2 AMP + 2 Diphosphate + 7-Cyano-7-carbaguanine (R09978, EC 6.3.4.20). Catalysed by 7-cyano-7-deazaguanine synthase: queC (AOC06_01420).
8. 7-Cyano-7-carbaguanine => 7-Aminomethyl-7-carbaguanine. 7-Aminomethyl-7-carbaguanine + 2 NADP+ <=> 7-Cyano-7-carbaguanine + 2 NADPH + 2 H+ (R07605, EC 1.7.1.13). Catalysed by 7-cyano-7-deazaguanine reductase: queF (AOC06_07885).

[Molybdenum cofactor biosynthesis, GTP => molybdenum cofactor (module M00880, complete in this genome)]
1. GTP => (8S)-3',8-Cyclo-7,8-dihydroguanosine 5'-triphosphate. GTP + S-Adenosyl-L-methionine + Reduced acceptor <=> (8S)-3',8-Cyclo-7,8-dihydroguanosine 5'-triphosphate + 5'-Deoxyadenosine + L-Methionine + Acceptor (R09394, EC 4.1.99.22). Catalysed by GTP 3',8-cyclase: moaA (AOC06_06395).
2. (8S)-3',8-Cyclo-7,8-dihydroguanosine 5'-triphosphate => Precursor Z. (8S)-3',8-Cyclo-7,8-dihydroguanosine 5'-triphosphate + H2O <=> Precursor Z + Diphosphate (R11372, EC 4.6.1.17). Catalysed by cyclic pyranopterin monophosphate synthase: moaC (AOC06_07565).
3. Precursor Z => Molybdopterin. Precursor Z + 2 Thiocarboxy-[sulfur-carrier protein] <=> Molybdopterin + 2 Sulfur-carrier protein (R09395, EC 2.8.1.12). Catalysed by molybdopterin synthase catalytic subunit: moaE (AOC06_06130).
4. Molybdopterin => Adenylated molybdopterin. ATP + Molybdopterin <=> Diphosphate + Adenylated molybdopterin (R09726, EC 2.7.7.75). Catalysed by molybdopterin adenylyltransferase: mog (AOC06_06445).
5. Adenylated molybdopterin => Molybdoenzyme molybdenum cofactor. Adenylated molybdopterin + Molybdate <=> Molybdoenzyme molybdenum cofactor + AMP + H2O (R09735, EC 2.10.1.1). Catalysed by molybdopterin molybdotransferase: AOC06_06140, AOC06_06405.

[Further reactions]
- GTP => 2,5-Diamino-6-(5-phospho-D-ribosylamino)pyrimidin-4(3H)-one. GTP + 4 H2O <=> Formate + 2,5-Diamino-6-(5-phospho-D-ribosylamino)pyrimidin-4(3H)-one + 2 Orthophosphate (R00425, EC 3.5.4.25). Catalysed by 3,4-dihydroxy 2-butanone 4-phosphate synthase / GTP cyclohydrolase II: ribB (AOC06_01385).
- 7,8-Dihydroneopterin 3'-triphosphate => 6-Pyruvoyltetrahydropterin. 7,8-Dihydroneopterin 3'-triphosphate <=> 6-Pyruvoyltetrahydropterin + Triphosphate (R04286, EC 4.2.3.12). Catalysed by 6-pyruvoyltetrahydropterin/6-carboxytetrahydropterin synthase: queD.
- 7,8-Dihydroneopterin => 7,8-Dihydroxanthopterin. 7,8-Dihydroneopterin + Oxygen <=> 7,8-Dihydroxanthopterin + Formate + Glycolaldehyde (R11037, EC 1.13.11.81). Catalysed by 7,8-dihydroneopterin aldolase/epimerase/oxygenase: AOC06_08330.
- 7,8-Dihydroneopterin <=> 7,8-Dihydromonapterin (R11073, EC 5.1.99.8). Catalysed by 7,8-dihydroneopterin aldolase/epimerase/oxygenase: AOC06_08330.
- Dihydrofolate <=> Folate. Dihydrofolate + NAD+ <=> Folate + NADH + H+ (R02235, EC 1.5.1.3). Catalysed by dihydrofolate reductase: AOC06_06435.
- Folate => Tetrahydrofolate. Tetrahydrofolate + 2 NAD+ <=> Folate + 2 NADH + 2 H+ (R00937, EC 1.5.1.3). Catalysed by dihydrofolate reductase: AOC06_06435.
- Tetrahydrofolate <=> THF-L-glutamate. ATP + Tetrahydrofolate + L-Glutamate <=> ADP + Orthophosphate + THF-L-glutamate (R00942, EC 6.3.2.17). Catalysed by dihydrofolate synthase / folylpolyglutamate synthase: folC.
- Folate => Tetrahydrofolate. Tetrahydrofolate + 2 NADP+ <=> Folate + 2 NADPH + 2 H+ (R00940, EC 1.5.1.3). Catalysed by dihydrofolate reductase: AOC06_06435.
- Dihydrofolate <=> Folate. Dihydrofolate + NADP+ <=> Folate + NADPH + H+ (R02236, EC 1.5.1.3). Catalysed by dihydrofolate reductase: AOC06_06435.
- 4a-Hydroxytetrahydrobiopterin => Dihydrobiopterin. 4a-Hydroxytetrahydrobiopterin <=> Dihydrobiopterin + H2O (R04734, EC 4.2.1.96). Catalysed by 4a-hydroxytetrahydrobiopterin dehydratase: AOC06_02010.
- 7,8-Dihydrobiopterin => Tetrahydrobiopterin. Tetrahydrobiopterin + NADP+ <=> 7,8-Dihydrobiopterin + NADPH + H+ (R11765, EC 1.5.1.3). Catalysed by dihydrofolate reductase: AOC06_06435.
- Molybdoenzyme molybdenum cofactor => Guanylyl molybdenum cofactor. Molybdoenzyme molybdenum cofactor + GTP <=> Guanylyl molybdenum cofactor + Diphosphate (R11581, EC 2.7.7.77). Catalysed by molybdenum cofactor guanylyltransferase: mobA (AOC06_06400).
- Chorismate => 4-Amino-4-deoxychorismate. Chorismate + L-Glutamine <=> 4-Amino-4-deoxychorismate + L-Glutamate (R01716, EC 2.6.1.85). Catalysed by para-aminobenzoate synthetase / 4-amino-4-deoxychorismate lyase: AOC06_04160.
- 4-Amino-4-deoxychorismate => 4-Aminobenzoate. 4-Amino-4-deoxychorismate <=> 4-Aminobenzoate + Pyruvate (R05553, EC 4.1.3.38). Catalysed by para-aminobenzoate synthetase / 4-amino-4-deoxychorismate lyase: AOC06_04160.
- THF-polyglutamate <=> THF-polyglutamate. ATP + THF-polyglutamate(n) + L-Glutamate <=> ADP + Orthophosphate + THF-polyglutamate(n+1) (R04241, EC 6.3.2.17). Catalysed by dihydrofolate synthase / folylpolyglutamate synthase: folC.

[Modules complete in this genome]
- Tetrahydrofolate biosynthesis, GTP => THF (M00126)
- Molybdenum cofactor biosynthesis, GTP => molybdenum cofactor (M00880)
- PreQ1 biosynthesis, GTP => 7-Aminomethyl-7-deazaguanine (M00988)
